A KEGG organism pathway
Organism: Clostridium tyrobutyricum (Prokaryotes > Bacteria > Clostridia > Clostridium)
The steps and any description are KEGG's general ones. This genome's genes are matched to them by orthology.

## Genes
- tagO (CTK_C01430): undecaprenyl-phosphate N-acetylglucosaminyl 1-phosphate transferase [K02851; EC 2.7.8.33, 2.7.8.35]

The pathway described above: O-Antigen repeat unit biosynthesis - Clostridium tyrobutyricum
KEGG pathway ctyk00542
Class: Metabolism > Glycan biosynthesis and metabolism
